One subsystem of EMBL GEMs Imtechella halotolerans K1, a genome-scale metabolic model of Imtechella halotolerans K1: 110 reactions and 91 genes.
The model file names no subsystems; reactions are grouped by the subsystem or pathway that their identifiers have in BiGG, VMH, KEGG or MetaCyc, so a group may be only a fragment of its pathway.

1. 4-aminobenzoate synthase, EC 4.1.3.38
   4-amino-4-deoxychorismate => 4-Aminobenzoate + H+ + Pyruvate  (cytosol)
   Genes: WP_008238689.1 or WP_008240734.1

2. Dihydropteroate synthase, EC 2.5.1.15
   4-Aminobenzoate + 6-hydroxymethyl-dihydropterin pyrophosphate => Dihydropteroate + Diphosphate  (cytosol)
   Genes: WP_040488626.1

3. Dihydrofolate synthase, EC 6.3.2.17
   ATP + Dihydropteroate + L-Glutamate => ADP + 7,8-Dihydrofolate + H+ + Phosphate  (cytosol)
   Genes: WP_008238536.1

4. Dihydrofolate reductase, EC 1.5.1.3
   7,8-Dihydrofolate + H+ + NADPH <=> NADP+ + 5,6,7,8-Tetrahydrofolate  (cytosol)
   Genes: WP_008237079.1

5. 1-deoxy-D-xylulose 5-phosphate synthase, EC 2.2.1.7
   Glyceraldehyde 3-phosphate + H+ + Pyruvate => CO2 + 1-deoxy-D-xylulose 5-phosphate  (cytosol)
   Genes: WP_008236119.1

6. Pyridoxine 5'-phosphate synthase
   1-deoxy-D-xylulose 5-phosphate + NAD+ + O-Phospho-4-hydroxy-L-threonine => CO2 + H+ + 2 H2O + NADH + Pyridoxine 5'-phosphate + Phosphate  (cytosol)
   Genes: WP_008236496.1 and WP_008237693.1

7. Pyridoxine 5'-phosphate oxidase, EC 1.4.3.5
   O2 + Pyridoxine 5'-phosphate => Hydrogen peroxide + Pyridoxal 5'-phosphate  (cytosol)
   Genes: WP_008240450.1

8. D-alanine transaminase
   D-Alanine + Pyridoxal 5'-phosphate => Pyridoxamine 5'-phosphate + Pyruvate  (cytosol)
   Genes: WP_008240747.1

9. Hypothetical enyme, EC 3.1.3.74
   H2O + Pyridoxamine 5'-phosphate => Phosphate + Pyridoxamine  (cytosol)

10. Pyridoxamine 5'-phosphate oxidase, EC 1.4.3.5
   H2O + O2 + Pyridoxamine 5'-phosphate => Hydrogen peroxide + Ammonium + Pyridoxal 5'-phosphate  (cytosol)
   Genes: WP_008240450.1

11. Alanine transaminase
   L-Alanine + Pyridoxal 5'-phosphate => Pyridoxamine 5'-phosphate + Pyruvate  (cytosol)
   Genes: WP_008240747.1

12. Pyridoxal 5-phosphate phosphatase, EC 3.1.3.74
   H2O + Pyridoxal 5'-phosphate => Phosphate + Pyridoxal  (cytosol)
   Genes: WP_008238174.1

13. Pyridoxal kinase, EC 2.7.1.35
   ATP + Pyridoxal => ADP + H+ + Pyridoxal 5'-phosphate  (cytosol)

14. Pyridoxine 5-phosphate phosphatase, EC 3.1.3.74
   H2O + Pyridoxine 5'-phosphate => Phosphate + Pyridoxine  (cytosol)
   Genes: WP_008238174.1

15. Thiazole phosphate synthesis
   ATP + Dehydroglycine + 1-deoxy-D-xylulose 5-phosphate + H+ + IscS with bound sulfur + NADPH => 4-Methyl-5-(2-phosphoethyl)-thiazole + AMP + CO2 + 2 H2O + IscS sulfur acceptor protein + NADP+ + Diphosphate  (cytosol)

16. Thiamine-phosphate diphosphorylase, EC 2.5.1.3
   2-Methyl-4-amino-5-hydroxymethylpyrimidine diphosphate + 4-Methyl-5-(2-phosphoethyl)-thiazole + H+ => Diphosphate + Thiamin monophosphate  (cytosol)
   Genes: WP_008239804.1

17. Thiamine-phosphate kinase, EC 2.7.4.16
   ATP + Thiamin monophosphate => ADP + Thiamine diphosphate  (cytosol)
   Genes: WP_008236754.1

18. 2-oxoglutarate decarboxylase, EC 4.1.1.71
   2-Oxoglutarate + H+ + Thiamine diphosphate => CO2 + Succinate semialdehyde-thiamin diphosphate anion  (cytosol)
   Genes: WP_008239168.1

19. 2-succinyl-6-hydroxy-2,4-cyclohexadiene 1-carboxylate synthase
   Isochorismate + Succinate semialdehyde-thiamin diphosphate anion => 2-Succinyl-6-hydroxy-2,4-cyclohexadiene-1-carboxylate + Pyruvate + Thiamine diphosphate  (cytosol)
   Genes: WP_008239168.1

20. O-succinylbenzoate-CoA synthase, EC 4.2.1.113
   2-Succinyl-6-hydroxy-2,4-cyclohexadiene-1-carboxylate => H2O + O-Succinylbenzoate  (cytosol)
   Genes: WP_008239162.1

21. O-succinylbenzoate-CoA ligase, EC 6.2.1.26
   ATP + CoA + O-Succinylbenzoate => AMP + Diphosphate + O-Succinylbenzoyl-CoA  (cytosol)

22. Naphthoate synthase, EC 4.1.3.36
   O-Succinylbenzoyl-CoA => CoA + 1,4-Dihydroxy-2-naphthoate  (cytosol)
   Genes: WP_008239166.1

23. 1,4-dihydroxy-2-naphthoate octaprenyltransferase
   1,4-Dihydroxy-2-naphthoate + All-trans-Octaprenyl diphosphate => 2-Demethylmenaquinone 8 + CO2 + H+ + Diphosphate  (cytosol)
   Genes: WP_008239164.1

24. 1,4-dihydroxy-2-naphthoate octaprenyltransferase, EC 2.5.1.74
   1,4-Dihydroxy-2-naphthoate + H+ + All-trans-Octaprenyl diphosphate => 2-Demethylmenaquinol 8 + CO2 + Diphosphate  (cytosol)
   Genes: WP_008239164.1

25. S-adenosylmethione:2-demthylmenaquinole methyltransferase (menaquinone 8), EC 2.1.1.163
   2-Demethylmenaquinol 8 + S-Adenosyl-L-methionine => S-Adenosyl-L-homocysteine + H+ + Menaquinol 8  (cytosol)
   Genes: WP_008238505.1 or WP_008241584.1

26. ISC Cysteine desulfuration
   L-Cysteine + IscS sulfur acceptor protein => L-Alanine + IscS with bound sulfur  (cytosol)
   Genes: WP_008238995.1

27. 4-amino-2-methyl-5-phosphomethylpyrimidine synthetase
   5-amino-1-(5-phospho-D-ribosyl)imidazole + H2O => 4-Amino-2-methyl-5-phosphomethylpyrimidine + 2 Formate + 4 H+  (cytosol)
   Genes: WP_008239806.1

28. Phosphomethylpyrimidine kinase, EC 2.7.4.7
   4-Amino-2-methyl-5-phosphomethylpyrimidine + ATP => 2-Methyl-4-amino-5-hydroxymethylpyrimidine diphosphate + ADP  (cytosol)

29. 4-amino-2-methyl-5-phosphomethylpyrimidine synthetase
   5-amino-1-(5-phospho-D-ribosyl)imidazole + H2O + NAD+ => 4-Amino-2-methyl-5-phosphomethylpyrimidine + 2 Formate + 3 H+ + NADH  (cytosol)
   Genes: WP_008239806.1

30. Aspartate 1-decarboxylase, EC 4.1.1.15
   L-Aspartate + H+ => Beta-Alanine + CO2  (cytosol)
   Genes: WP_008236774.1 or WP_008238110.1

31. Pantothenate synthase, EC 6.3.2.1
   Beta-Alanine + ATP + (R)-Pantoate => AMP + H+ + (R)-Pantothenate + Diphosphate  (cytosol)
   Genes: WP_040488507.1

32. Pantothenate kinase, EC 2.7.1.33
   ATP + (R)-Pantothenate => D-4'-Phosphopantothenate + ADP + H+  (cytosol)
   Genes: WP_008241253.1 or WP_040488575.1

33. Phosphopantothenate-cysteine ligase, EC 6.3.2.5
   D-4'-Phosphopantothenate + CTP + L-Cysteine => N-((R)-4-Phosphopantothenoyl)-L-cysteine + CMP + H+ + Diphosphate  (cytosol)
   Genes: WP_008238713.1

34. Phosphopantothenoylcysteine decarboxylase, EC 4.1.1.36
   N-((R)-4-Phosphopantothenoyl)-L-cysteine + H+ => CO2 + Pantetheine 4'-phosphate  (cytosol)
   Genes: WP_008238713.1

35. Pantetheine-phosphate adenylyltransferase, EC 2.7.7.3
   ATP + H+ + Pantetheine 4'-phosphate => Dephospho-CoA + Diphosphate  (cytosol)
   Genes: WP_008238301.1

36. Dephospho-CoA kinase, EC 2.7.1.24
   ATP + Dephospho-CoA => ADP + CoA + H+  (cytosol)
   Genes: WP_008238719.1

37. L-aspartate oxidase
   L-Aspartate + Ubiquinone-8 => H+ + Iminoaspartate + Ubiquinol-8  (cytosol)
   Genes: WP_008237036.1

38. Quinolinate synthase, EC 2.5.1.72
   Dihydroxyacetone phosphate + Iminoaspartate => 2 H2O + Phosphate + Quinolinate  (cytosol)
   Genes: WP_008237037.1

39. Nicotinate-nucleotide diphosphorylase (carboxylating), EC 2.4.2.19
   2 H+ + 5-Phospho-alpha-D-ribose 1-diphosphate + Quinolinate => CO2 + Nicotinate D-ribonucleotide + Diphosphate  (cytosol)
   Genes: WP_008241104.1

40. L-aspartate oxidase
   L-Aspartate + Menaquinone 8 => H+ + Iminoaspartate + Menaquinol 8  (cytosol)
   Genes: WP_008237036.1

41. L-aspartate oxidase, EC 1.5.99
   L-Aspartate + Fumarate => H+ + Iminoaspartate + Succinate  (cytosol)
   Genes: WP_008237036.1

42. L-aspartate oxidase, EC 1.4.3.16
   L-Aspartate + O2 => H+ + Hydrogen peroxide + Iminoaspartate  (cytosol)
   Genes: WP_008237036.1

43. Biotin synthase (ala-L producing)
   L-Cysteine + Dethiobiotin => L-Alanine + Biotin + 2 H+  (cytosol)
   Genes: WP_008241182.1

44. Biotin synthase, EC 2.8.1.6
   Dethiobiotin + 2 Sulfur <=> Biotin + Hydrogen sulfide  (cytosol)

45. Biotin synthase, EC 2.8.1.6
   S-Adenosyl-L-methionine + Dethiobiotin + Sulfur => Biotin + 5'-Deoxyadenosine + H+ + L-Methionine  (cytosol)
   Genes: WP_008241182.1

46. 5'-deoxyadenosine nuclosidase
   5'-Deoxyadenosine + H2O => 5'-deoxyribose + Adenine  (cytosol)

47. 3,4-Dihydroxy-2-butanone-4-phosphate synthase, EC 4.1.99.12
   D-Ribulose 5-phosphate => 3,4-dihydroxy-2-butanone 4-phosphate + Formate + H+  (cytosol)
   Genes: WP_040488729.1

48. Riboflavin synthase, EC 2.5.1.78
   4-(1-D-Ribitylamino)-5-aminouracil + 3,4-dihydroxy-2-butanone 4-phosphate => 6,7-Dimethyl-8-(1-D-ribityl)lumazine + 2 H2O + Phosphate  (cytosol)
   Genes: WP_008241297.1 or (WP_008236493.1 and WP_008241297.1)

49. Riboflavin synthase, EC 2.5.1.9
   2 6,7-Dimethyl-8-(1-D-ribityl)lumazine => 4-(1-D-Ribitylamino)-5-aminouracil + Riboflavin  (cytosol)
   Genes: WP_008241297.1 or (WP_008236493.1 and WP_008241297.1)

50. Riboflavin kinase, EC 2.7.1.26
   ATP + Riboflavin => ADP + FMN + H+  (cytosol)
   Genes: WP_008237389.1

51. FMN adenylyltransferase, EC 2.7.7.2
   ATP + FMN + H+ => FAD + Diphosphate  (cytosol)
   Genes: WP_008237389.1

52. Erythrose 4-phosphate dehydrogenase, EC 1.2.1.72
   D-Erythrose 4-phosphate + H2O + NAD+ <=> 4-Phospho-D-erythronate + 2 H+ + NADH  (cytosol)
   Genes: WP_008238339.1 or WP_008240486.1

53. Erythronate 4-phosphate (4per) dehydrogenase, EC 1.1.1.290
   4-Phospho-D-erythronate + NAD+ <=> H+ + NADH + 2-Oxo-3-hydroxy-4-phosphobutanoate  (cytosol)
   Genes: WP_008237375.1

54. O-Phospho-4-hydroxy-L-threonine:2-oxoglutarate aminotransferase, EC 2.6.1.52
   L-Glutamate + 2-Oxo-3-hydroxy-4-phosphobutanoate <=> 2-Oxoglutarate + O-Phospho-4-hydroxy-L-threonine  (cytosol)

55. 4-Hydroxy-L-threonine synthase, EC 4.2.3.1
   H2O + O-Phospho-4-hydroxy-L-threonine => 4-Hydroxy-L-threonine + Phosphate  (cytosol)
   Genes: WP_008238583.1

56. 4-Hydroxy-L-threonine kinase, EC 2.7.1
   4-Hydroxy-L-threonine + ATP => ADP + H+ + O-Phospho-4-hydroxy-L-threonine  (cytosol)

57. GDP diphosphokinase, EC 2.7.6.5
   ATP + GDP => AMP + H+ + Guanosine 3',5'-bis(diphosphate)  (cytosol)
   Genes: WP_008238769.1

58. Guanosine-3',5'-bis(diphosphate) 3'-diphosphatase, EC 3.1.7.2
   H2O + Guanosine 3',5'-bis(diphosphate) => GDP + Diphosphate  (cytosol)
   Genes: WP_008238747.1

59. Glutathione oxidoreductase, EC 1.8.1.7
   Oxidized glutathione + H+ + NADPH <=> 2 Reduced glutathione + NADP+  (cytosol)

60. Glutathione hydralase (periplasmic), EC 3.4.19, 3.4.19.13
   Reduced glutathione + H2O => Cys-Gly + L-Glutamate  (periplasm)
   Genes: WP_008240840.1

61. GTP cyclohydrolase I, EC 3.5.4.16
   GTP + H2O => 2-Amino-4-hydroxy-6-(erythro-1,2,3-trihydroxypropyl)dihydropteridine triphosphate + Formate + H+  (cytosol)
   Genes: WP_008238192.1 or WP_008241072.1

62. Dihydroneopterin triphosphate pyrophosphatase, EC 3.6.1.67
   2-Amino-4-hydroxy-6-(erythro-1,2,3-trihydroxypropyl)dihydropteridine triphosphate + H2O => Dihydroneopterin monophosphate + H+ + Diphosphate  (cytosol)
   Genes: WP_008237809.1 or WP_008238305.1 or WP_008239425.1 or WP_008240726.1

63. Dihydroneopterin monophosphate dephosphorylase, EC 3.6.1.-
   Dihydroneopterin monophosphate + H2O => Dihydroneopterin + Phosphate  (cytosol)
   Genes: WP_008237809.1 or WP_008239425.1 or WP_008240726.1

64. Dihydroneopterin aldolase reversible, EC 4.1.2.25
   Dihydroneopterin <=> 6-hydroxymethyl dihydropterin + Glycolaldehyde  (cytosol)
   Genes: WP_008236425.1 or WP_008238782.1

65. 6-hydroxymethyl-dihydropterin pyrophosphokinase, EC 2.7.6.3
   6-hydroxymethyl dihydropterin + ATP => 6-hydroxymethyl-dihydropterin pyrophosphate + AMP + H+  (cytosol)

66. GTP cyclohydrolase II (25drapp), EC 3.5.4.25
   GTP + 3 H2O => 2,5-Diamino-6-(ribosylamino)-4-(3H)-pyrimidinone 5'-phosphate + Formate + 2 H+ + Diphosphate  (cytosol)
   Genes: WP_040488729.1

67. Diaminohydroxyphosphoribosylaminopryrimidine deaminase (25drapp), EC 3.5.4.26
   2,5-Diamino-6-(ribosylamino)-4-(3H)-pyrimidinone 5'-phosphate + H+ + H2O => 5-Amino-6-(5'-phosphoribosylamino)uracil + Ammonium  (cytosol)
   Genes: WP_008238700.1

68. 5-amino-6-(5-phosphoribosylamino)uracil reductase, EC 1.1.1.193
   5-Amino-6-(5'-phosphoribosylamino)uracil + H+ + NADPH => 5-Amino-6-(5'-phosphoribitylamino)uracil + NADP+  (cytosol)
   Genes: WP_008238700.1

69. Pyrimidine phosphatase, EC 3.1.3.-
   5-Amino-6-(5'-phosphoribitylamino)uracil + H2O => 4-(1-D-Ribitylamino)-5-aminouracil + Phosphate  (cytosol)

70. GTP diphosphokinase, EC 2.7.6.5
   ATP + GTP => AMP + Guanosine 3'-diphosphate 5'-triphosphate + H+  (cytosol)
   Genes: WP_008238769.1

71. Guanosine 3'-diphosphate 5'-triphosphate 3'-diphosphatase, EC 3.1.7.2
   Guanosine 3'-diphosphate 5'-triphosphate + H2O => GTP + Diphosphate  (cytosol)
   Genes: WP_008238747.1

72. Hydroxymethylpyrimidine kinase (ATP), EC 2.7.1.49
   4-Amino-5-hydroxymethyl-2-methylpyrimidine + ATP => 4-Amino-2-methyl-5-phosphomethylpyrimidine + ADP + H+  (cytosol)

73. Isochorismate synthase, EC 5.4.4.2
   Chorismate <=> Isochorismate  (cytosol)
   Genes: WP_008239171.1

74. Isopentenyl-diphosphate D-isomerase, EC 5.3.3.2
   Isopentenyl diphosphate <=> Dimethylallyl diphosphate  (cytosol)
   Genes: WP_008238203.1 or WP_008239122.1

75. Dimethylallyltranstransferase, EC 2.5.1.1
   Dimethylallyl diphosphate + Isopentenyl diphosphate => Geranyl diphosphate + Diphosphate  (cytosol)
   Genes: WP_008236132.1 or WP_008237177.1

76. Geranyltranstransferase, EC 2.5.1.10
   Geranyl diphosphate + Isopentenyl diphosphate => Farnesyl diphosphate + Diphosphate  (cytosol)
   Genes: WP_008236132.1 or WP_008237177.1 or WP_008239722.1

77. Octaprenyl pyrophosphate synthase, EC 2.5.1.90
   Farnesyl diphosphate + 5 Isopentenyl diphosphate => All-trans-Octaprenyl diphosphate + 5 Diphosphate  (cytosol)
   Genes: WP_008237177.1

78. Undecaprenyl diphosphate synthase, EC 2.5.1, 2.5.1.31, 2.5.1.
   Farnesyl diphosphate + 8 Isopentenyl diphosphate => 8 Diphosphate + Undecaprenyl diphosphate  (cytosol)
   Genes: WP_040488597.1

79. Lipoyl(octanoyl) transferase
   H+ + Octanoyl-ACP (n-C8:0ACP) => Acyl carrier protein + Octanoate (protein bound)  (cytosol)
   Genes: WP_040488581.1

80. Lipoate synthase
   [4Fe-4S] iron-sulfur cluster + 2 S-Adenosyl-L-methionine + H+ + NAD+ + Octanoate (protein bound) => [2Fe-2S] iron-sulfur cluster + 2 5'-Deoxyadenosine + 2 Fe2+ + Lipoate (protein bound) + 2 L-Methionine + NADH  (cytosol)
   Genes: WP_008238338.1

81. Biotin synthase
   [2Fe-2S] iron-sulfur cluster + S-Adenosyl-L-methionine + Dethiobiotin => [2Fe-1S] desulfurated iron-sulfur cluster + Biotin + 5'-Deoxyadenosine + H+ + L-Methionine  (cytosol)
   Genes: WP_008241182.1

82. SUF [2Fe-2S] regeneration
   [2Fe-1S] desulfurated iron-sulfur cluster + ATP + H2O + SufBCD scaffold complex + SufSE with bound sulfur => ADP + 5 H+ + Phosphate + SufBCD with bound [2Fe-2S] cluster + SufSE sulfur acceptor complex  (cytosol)
   Genes: WP_008236722.1 and WP_008236726.1 and WP_008236739.1 and WP_008236746.1 and WP_008236750.1

83. SUF [2Fe-2S] Synthesis II
   ATP + FADH2 + 2 Fe2+ + H2O + SufBCD with bound [2Fe-2S] cluster + 2 SufSE with bound sulfur => ADP + FAD + 7 H+ + Phosphate + SufBCD with two bound [2Fe-2S] clusters + 2 SufSE sulfur acceptor complex  (cytosol)

84. SUF [4Fe-4S] Reduction
   FADH2 + 2 H+ + SufBCD with two bound [2Fe-2S] clusters => FAD + SufBCD with bound [4Fe-4S] cluster  (cytosol)
   Genes: WP_008236739.1 and WP_008236746.1 and WP_008236750.1

85. SUF [4Fe-4S] Transfer
   4 H+ + SufBCD with bound [4Fe-4S] cluster => [4Fe-4S] iron-sulfur cluster + SufBCD scaffold complex  (cytosol)

86. Iron-sulfur cluster damage (peroxide, spontaneous)
   2 [4Fe-4S] iron-sulfur cluster + 2 H+ + Hydrogen peroxide => 2 [3Fe-4S] damaged iron-sulfur cluster + 2 Fe3+ + 2 H2O  (cytosol)
   Genes: none (spontaneous)

87. Iron-sulfur cluster repair
   [3Fe-4S] damaged iron-sulfur cluster + Fe2+ => [4Fe-4S] iron-sulfur cluster  (cytosol)
   Genes: WP_008237039.1

88. SUF Cysteine desulfuration
   L-Cysteine + SufSE sulfur acceptor complex => L-Alanine + SufSE with bound sulfur  (cytosol)
   Genes: WP_008236722.1 and WP_008236726.1

89. Ferrochelatase, EC 4.99.1.1
   Fe2+ + Protoporphyrin => 2 H+ + Protoheme  (cytosol)
   Genes: WP_008236225.1

90. Sirohydrochlorin ferrochelatase, EC 4.99.1.4
   Fe2+ + Sirohydrochlorin => 3 H+ + Siroheme  (cytosol)
   Genes: WP_008237137.1

91. 3-methyl-2-oxobutanoate hydroxymethyltransferase, EC 2.1.2.11
   3-Methyl-2-oxobutanoate + H2O + 5,10-Methylenetetrahydrofolate => 2-Dehydropantoate + 5,6,7,8-Tetrahydrofolate  (cytosol)
   Genes: WP_008239325.1

92. 2-dehydropantoate 2-reductase, EC 1.1.1.169
   2-Dehydropantoate + H+ + NADPH => NADP+ + (R)-Pantoate  (cytosol)
   Genes: WP_008236859.1 or WP_008241120.1

93. NAD diphosphatase, EC 3.6.1.9
   H2O + NAD+ => AMP + 2 H+ + NMN  (cytosol)
   Genes: WP_008238705.1

94. Nicotinamide-nucleotide adenylyltransferase, EC 2.7.7.18
   ATP + H+ + NMN => NAD+ + Diphosphate  (cytosol)
   Genes: WP_008236658.1 or WP_008236822.1

95. NAD kinase, EC 2.7.1.23
   ATP + NAD+ => ADP + H+ + NADP+  (cytosol)
   Genes: WP_008237689.1

96. NAD synthase (nh3), EC 6.3.1.5
   ATP + Deamino-NAD+ + Ammonium => AMP + H+ + NAD+ + Diphosphate  (cytosol)
   Genes: WP_008237185.1

97. Nmn hydrolysis, EC 3.1.3.5
   H2O + NMN => Phosphate + N Ribosylnicotinamide C11H15N2O5  (extracellular space)
   Genes: WP_008238205.1

98. Tyrosine lyase, EC 4.1.99.19
   S-Adenosyl-L-methionine + NADPH + L-Tyrosine => P-Cresol + 5'-Deoxyadenosine + Dehydroglycine + H+ + L-Methionine + NADP+  (cytosol)
   Genes: WP_008239803.1

99. Coproporphyrinogen oxidase (O2 required), EC 1.3.3.3
   Coproporphyrinogen III + 2 H+ + O2 => 2 CO2 + 2 H2O + Protoporphyrinogen IX  (cytosol)
   Genes: WP_008236238.1 or WP_008237468.1

100. Protoporphyrinogen oxidase (aerobic), EC 1.3.3.4
   1.5 O2 + Protoporphyrinogen IX => 3 H2O + Protoporphyrin  (cytosol)
   Genes: WP_008236220.1 or WP_008238704.1

101. Oxygen Independent coproporphyrinogen-III oxidase, EC 1.3.99.22
   2 S-Adenosyl-L-methionine + Coproporphyrinogen III => 2 CO2 + 2 5'-Deoxyadenosine + 2 L-Methionine + Protoporphyrinogen IX  (cytosol)
   Genes: WP_008239440.1

102. Glutamate-1-semialdehyde aminotransferase, EC 5.4.3.8
   L-Glutamate 1-semialdehyde <=> 5-Amino-4-oxopentanoate  (cytosol)
   Genes: WP_008237870.1

103. Porphobilinogen synthase, EC 4.2.1.24
   2 5-Amino-4-oxopentanoate => H+ + 2 H2O + Porphobilinogen  (cytosol)
   Genes: WP_008236243.1

104. Hydroxymethylbilane synthase, EC 4.3.1.8
   H2O + 4 Porphobilinogen => Hydroxymethylbilane + 4 Ammonium  (cytosol)
   Genes: WP_008236232.1

105. Uroporphyrinogen-III synthase, EC 4.2.1.75
   Hydroxymethylbilane => H2O + Uroporphyrinogen III  (cytosol)
   Genes: WP_008237137.1

106. Uroporphyrinogen methyltransferase, EC 2.1.1.107
   2 S-Adenosyl-L-methionine + Uroporphyrinogen III => 2 S-Adenosyl-L-homocysteine + Dihydrosirohydrochlorin + H+  (cytosol)
   Genes: WP_008237137.1

107. Sirohydrochlorin dehydrogenase (NAD), EC 1.3.1.76
   Dihydrosirohydrochlorin + NAD+ => H+ + NADH + Sirohydrochlorin  (cytosol)
   Genes: WP_008237137.1

108. Uroporphyrinogen decarboxylase (uroporphyrinogen III), EC 4.1.1.37
   4 H+ + Uroporphyrinogen III => 4 CO2 + Coproporphyrinogen III  (cytosol)
   Genes: WP_008236234.1

109. Glutamyl-tRNA reductase, EC 1.2.1.70
   L-Glutamyl-tRNA(Glu) + H+ + NADPH => L-Glutamate 1-semialdehyde + NADP+ + TRNA (Glu)  (cytosol)
   Genes: WP_008236229.1

110. Glutamyl-tRNA synthetase, EC 6.1.1.24
   ATP + L-Glutamate + TRNA (Glu) => AMP + L-Glutamyl-tRNA(Glu) + Diphosphate  (cytosol)
   Genes: WP_008236412.1

Subsystem: Cofactor and Prosthetic Group Biosynthesis